Other glycan degradation - Poecilia formosa (Amazon molly)
KEGG pathway pfor00511
Organism: Poecilia formosa (Amazon molly) (Eukaryotes > Animals > Fishes > other Teleostei)
Genes are placed on KEGG's reference pathway by orthology. The organism may not use every step.
Class: Metabolism > Glycan biosynthesis and metabolism

Genes:
* 103132482: sialidase-4-like [K12357; EC 3.2.1.18]
* man2c1 (103132590): alpha-mannosidase 2C1 [K01191; EC 3.2.1.24]
* neu1 (103133094): sialidase-1 [K01186; EC 3.2.1.18]
* hexb (103135890): beta-hexosaminidase subunit beta isoform X1 [K12373; EC 3.2.1.52]
* neu4 (103136352): sialidase-4-like [K12357; EC 3.2.1.18]
* man2b1 (103136455): lysosomal alpha-mannosidase [K12311; EC 3.2.1.24]
* aga (103137338): N(4)-(beta-N-acetylglucosaminyl)-L-asparaginase [K01444; EC 3.5.1.26]
* man2b2 (103137558): epididymis-specific alpha-mannosidase isoform X2 [K12312; EC 3.2.1.24]
* 103137727: sialidase-3-like [K12357; EC 3.2.1.18]
* 103137808: beta-galactosidase-like [K12309; EC 3.2.1.23]
* gba1 (103140775): glucosylceramidase [K01201; EC 3.2.1.45]
* hexa (103141324): beta-hexosaminidase subunit alpha-like isoform X1 [K12373; EC 3.2.1.52]
* 103141778: sialidase-3-like [K12357; EC 3.2.1.18]
* fuca1 (103143320): tissue alpha-L-fucosidase [K01206; EC 3.2.1.51]
* hexd (103144019): hexosaminidase D isoform X1 [K14459; EC 3.2.1.52]
* fuca2 (103144712): plasma alpha-L-fucosidase [K01206; EC 3.2.1.51]
* gba2 (103145957): non-lysosomal glucosylceramidase [K17108; EC 3.2.1.45]
* 103148459: beta-galactosidase-like [K12309; EC 3.2.1.23]
* manba (103150061): beta-mannosidase [K01192; EC 3.2.1.25]
* 103151754: sialidase-4-like [K12357; EC 3.2.1.18]
* 103151756: sialidase-4-like [K12357; EC 3.2.1.18]
* engase (103154371): cytosolic endo-beta-N-acetylglucosaminidase [K01227; EC 3.2.1.96]
* neu1 (103154582): sialidase-1 [K01186; EC 3.2.1.18]
* 103155558: sialidase-3-like isoform X1 [K12357; EC 3.2.1.18]
* 103155579: sialidase-4-like [K12357; EC 3.2.1.18]
* 103155580: sialidase-4-like [K12357; EC 3.2.1.18]

Related pathways:
* N-Glycan biosynthesis; Glycosphingolipid biosynthesis - ganglio series
